D-ribose degradation in Lawsonibacter hominis

Class: Carbohydrate metabolism. Proteins placed by automatic annotation (unreviewed entries).

Sub-pathway: D-ribose 5-phosphate from beta-D-ribopyranose
Step 1 of 2: D-ribose pyranase (EC 5.4.99.62). Genes: rbsD (H8S57_04400, A0A8J6M804)
  beta-D-ribopyranose = beta-D-ribofuranose [RHEA:25432]
Step 2 of 2: ribokinase (EC 2.7.1.15). Genes: rbsK (H8S57_04980, A0A8J6JEA8), rbsK (H8S57_04395, A0A8J6M9A5)
  D-ribose + ATP = D-ribose 5-phosphate + ADP + H(+) [RHEA:13697]
